Glutathione biosynthesis in Sphaerosporella brunnea

Class: Sulfur metabolism. Proteins placed by automatic annotation (unreviewed entries).

Sub-pathway: glutathione from L-cysteine and L-glutamate
Step 1 of 2: glutamate--cysteine ligase (EC 6.3.2.2). Genes: FN846DRAFT_970297 (A0A5J5EHS5)
  L-cysteine + L-glutamate + ATP = gamma-L-glutamyl-L-cysteine + ADP + phosphate + H(+) [RHEA:13285]
Step 2 of 2: glutathione synthase (EC 6.3.2.3). Genes: FN846DRAFT_957739 (A0A5J5ERY3)
  gamma-L-glutamyl-L-cysteine + glycine + ATP = glutathione + ADP + phosphate + H(+) [RHEA:13557]

Not placed at a step:
Other members. Genes: FN846DRAFT_110106 (A0A5J5ETC8)
